GMP biosynthesis in Haloplanus salinus

Class: Purine metabolism. Proteins placed by automatic annotation (unreviewed entries).

Sub-pathway: GMP from XMP (L-Gln route)
Step 1 of 1: GMP synthase (glutamine-hydrolyzing) (EC 6.3.5.2). Genes: guaAA (DU504_05290, A0A368NB27), guaAB (DU504_09795, A0A368ND76)
  XMP + L-glutamine + ATP + H2O = GMP + L-glutamate + AMP + diphosphate + 2 H(+) [RHEA:11680]
